Organism: Malus domestica

Inferred computationally, by protein orthology, from the curated rice pathway; names of forms and residue numbers follow that pathway's proteins.

Steps (the source gives no order):

(1) Methylglyoxal formation from amino acetone
aminoacetone [cytosol] + H2O + O2 [cytosol] => NH3 [cytosol] + H2O2 [cytosol] + MGXL [cytosol]
Catalyst: Homologues of Amine oxidase [cytosol], primary methylamine oxidase activity (EC 1.4.3.21)
Where:
  MGXL = methylglyoxal
  Homologues of Amine oxidase = any of LOC103438321, MD16G0168900

(2) Threonine to glycine formation
L-Thr => Gly + CH3CHO
Location: cytosol
Catalyst: MD12G0206900, L-allo-threonine aldolase activity (EC 4.1.2.49)
Where:
  L-Thr = L-threonine zwitterion
  Gly = glycine zwitterion
  CH3CHO = acetaldehyde

Genes (3): LOC103438321, MD12G0206900, MD16G0168900

Name of the pathway: Threonine degradation
Plant Reactome R-MDO-1119271; GO: L-threonine catabolic process (GO:0006567)

Part of: Amino acid catabolism